Gut microbiome atlas model msp_0662: Tryptophan metabolism
Organism: bacterium OL-1 (metagenomic species pangenome msp_0662)
4 reactions.
The model file names no subsystems; reactions are grouped by the subsystem or pathway that their identifiers have in BiGG, VMH, KEGG or MetaCyc, so a group may be only a fragment of its pathway.

1. L-Tryptophan:oxygen 2-oxidoreductase(decarboxylating) (rxn00479), EC 1.13.12.3
   O2 + L-Tryptophan => H2O + CO2 + Indole-3-acetamide  (cytosol)

2. Indole-3-acetamide amidohydrolase (rxn02222), EC 3.5.1.4
   H2O + Indole-3-acetamide => NH3 + Indoleacetate  (cytosol)

3. 3-Indoleacetonitrile aminohydrolase (rxn02219), EC 3.5.5.1
   2 H2O + 3-Indoleacetonitrile <=> NH3 + Indoleacetate  (cytosol)

4. 2-Amino-3-carboxymuconate semialdehyde carboxy-lyase (rxn03003), EC 4.1.1.45
   2 H+ + 2-Amino-3-carboxymuconate semialdehyde <=> CO2 + 2-Aminomuconate semialdehyde  (cytosol)